Organism: Sutterella megalosphaeroides 6FBBBH3, genome GCF_003609995.1 (Betaproteobacteria); 6 of 8 orthologous groups of one pathway present.

- PlsC, 1-acyl-sn-glycerol-3-phosphate acyltransferase (COG0204; EC 2.3.1.51): S6FBBBH3_RS00200 (WP_120177758.1, 248 aa), S6FBBBH3_RS00300 (WP_120175835.1, 278 aa), S6FBBBH3_RS08505 (WP_120177338.1, 323 aa), S6FBBBH3_RS10890 (WP_179950558.1, 205 aa)
- CdsA, CDP-diglyceride synthetase (COG0575; EC 2.7.7.41): S6FBBBH3_RS04335 (WP_120176585.1, 281 aa)
- Cls, Phosphatidylserine/phosphatidylglycerophosphate/cardiolipin synthase (COG1502; EC 2.7.8.8): S6FBBBH3_RS01405 (WP_120176062.1, 489 aa)
- Psd, Phosphatidylserine decarboxylase (COG0688; EC 4.1.1.65): S6FBBBH3_RS09275 (WP_120177473.1, 215 aa)
- PgsA, Phosphatidylglycerophosphate synthase (COG0558; EC 2.7.8.5): S6FBBBH3_RS08170 (WP_120177280.1, 199 aa)
- PgpA, Phosphatidylglycerophosphatase A (COG1267; EC 3.1.3.27): S6FBBBH3_RS02005 (WP_120176188.1, 175 aa)
Not found in this genome: PlsB (COG2937), PgpB (COG0671)

Pathway or system: Phospholipid biosynthesis.
